superpathway of thiamine diphosphate biosynthesis III (eukaryotes)

Organism: Amborella trichopoda
Source: AmborellaCyc enzyme list, placed on PMN pathways by enzyme name (computationally predicted pathway/genome database)

Reaction steps:
[4-amino-2-methyl-5-diphosphomethylpyrimidine biosynthesis]
1. S-adenosyl-L-methionine + 5-amino-1-(5-phospho-β-D-ribosyl)imidazole => 4-amino-2-methyl-5-(phosphooxymethyl)pyrimidine + 5'-deoxyadenosine + L-methionine + formate + carbon monoxide + 3 H+ (EC 4.1.99.17; PYRIMSYN1-RXN)
   enzyme: phosphomethylpyrimidine synthase, encoded by V1.0_SCAFFOLD00010.423
2. 4-amino-2-methyl-5-(phosphooxymethyl)pyrimidine + ATP => 4-amino-2-methyl-5-(diphosphooxymethyl)pyrimidine + ADP (EC 2.7.4.7; PYRIMSYN3-RXN)
   no enzyme is linked to this step in the database
[thiazole biosynthesis III]
3. glycine + a [protein]-L-cysteine + NAD+ => 2-carboxylate-4-methyl-5-beta-(ethyl adenosine 5-diphosphate) thiazole + nicotinamide + a [protein]-2-aminoprop-2-enoate + 3 H2O + 2 H+ (EC 2.4.2.60; RXNQT-4300)
4. 2-carboxylate-4-methyl-5-beta-(ethyl adenosine 5-diphosphate) thiazole + H2O => AMP + 4-methyl-5-(2-phosphooxyethyl)thiazole + CO2 + H+ (RXNQT-4301)
[thiamine diphosphate biosynthesis IV (eukaryotes)]
5. 4-methyl-5-(2-phosphooxyethyl)thiazole + 4-amino-2-methyl-5-(diphosphooxymethyl)pyrimidine + H+ => thiamine phosphate + diphosphate (EC 2.5.1.3; THI-P-SYN-RXN)
   enzyme: thiamine phosphate synthase, encoded by V1.0_SCAFFOLD00025.402, V1.0_SCAFFOLD00022.46, V1.0_SCAFFOLD00071.97
6. thiamine phosphate + H2O => thiamine + phosphate (EC 3.1.3.100; RXNQT-4191)
   no enzyme is linked to this step in the database
7. thiamine + ATP => H+ + thiamine diphosphate + AMP (EC 2.7.6.2; THIAMIN-PYROPHOSPHOKINASE-RXN)
   enzyme: thiamine pyrophosphokinase, encoded by V1.0_SCAFFOLD00142.39, V1.0_SCAFFOLD00003.307

Genes (6): V1.0_SCAFFOLD00010.423, V1.0_SCAFFOLD00025.402, V1.0_SCAFFOLD00022.46, V1.0_SCAFFOLD00071.97, V1.0_SCAFFOLD00142.39, V1.0_SCAFFOLD00003.307

Identifier: THISYNARA-PWY
Synonyms: vitamin B1 biosynthesis IV (eukaryotes); thiamine diphosphate biosynthesis (plants)
Pathway class: Thiamine Biosynthesis
Sub-pathways: thiamine diphosphate biosynthesis IV (eukaryotes); 4-amino-2-methyl-5-diphosphomethylpyrimidine biosynthesis
Evidence in the reference record: computational

Summary (from the reference record of this pathway):
General Background Thiamine diphosphate, also known as vitamin B1, is known to play a fundamental role in energy metabolism. It is an essential cofactor for a variety of enzymes such as transketolase, pyruvate dehydrogenase, pyruvate decarboxylase, and α-ketoglutarate dehydrogenase [PMID 15326535]. Its discovery followed from the original early research on the anti-beriberi factor found in rice bran. Beriberi, a neurological disease, was particularly prevalent in Asia, where the refining of rice resulted in the removal of the thiamine-containing husk. Thiamine is synthesized de novo by microorganisms, plants and some lower eukaryotes (e.g. Plasmodium), but not by higher eukaryotes, which must obtain it through their diet. About This Pathway The thiamine biosynthesis pathway illustrated here has been most extensively studied in the yeast Saccharomyces cerevisiae and the plant Arabidopsis thaliana col. Thiamine phosphate is formed by the coupling of two moieties, the pyrimidine 4-amino-2-methyl-5-(diphosphomethyl)pyrimidine and the thiazole 4-methyl-5-(2-phosphooxyethyl)thiazole, which are produced by two different pathways. In eukaryotes thiamine phosphate is first dephosphorylated intothiamine, which is diphosphorylated to thiamine diphosphate, the activive form of thiamine. The occurrence of thiamine triphosphate in plants has also been demonstrated; however the physiological function of that compound remains to be shown [PMID 12943234]. While many of the enzymes involved in eukaryotic thiamine biosynthesis have been identified, most of the enzymes have not been extensively characterized at a biochemical level. Moreover, several steps in the pathway require further clarification. For example, the source of the sulfur in thiazole has not been identified, and the gene encoding the putative TMP phosphatase has not been discovered. The subcellular compartmentalization of thiamine biosynthesis is also a subject of on-going investigation. The Arabidopsis proteins TH1, ThiC, and TH1 all localize to the chloroplasts [PMID 18048325, 18332905, 17174261, 11575719], but THI1 can also localize to the mitochondria [PMID 11575719]. The downstream TPK1 and TPK2 enzymes are both cytosolic in Arabidopsis [PMID 17611796], suggesting that intermediates in the vitamin B1 biosynthesis pathway may need to be transported out of organelles for thiamine diphosphate synthesis to be completed. In addition, because TPP is used as a cofactor for enzymes present in different organelles, TPP transporters likely exist as well [PMID 17611796].
